# APLNR
Organism: Canis lupus familiaris

Ligands in cell-cell communication lists:
1. APELA: listed by ConnectomeDB2025; inferred from the human pair; PMID 25639753, 26611206, 28137936
2. APLN: listed by ConnectomeDB2025; inferred from the human pair; PMID 10617103, 10777510, 11336787, 12603839, 12939143, 15341513, 9792798